Peptidoglycan biosynthesis - Pantoea eucrina
KEGG pathway per00550
Organism: Pantoea eucrina (Prokaryotes > Bacteria > Enterobacteria > Pantoea)
Projected from a reference pathway through KEGG orthologs, so not all of it need apply to this organism.
Class: Metabolism > Glycan biosynthesis and metabolism

Reactions:
  UDP-N-acetyl-alpha-D-glucosamine => UDP-N-acetyl-3-(1-carboxyvinyl)-D-glucosamine. Phosphoenolpyruvate + UDP-N-acetyl-alpha-D-glucosamine <=> UDP-N-acetyl-3-(1-carboxyvinyl)-D-glucosamine + Orthophosphate (R00660, EC 2.5.1.7). Catalysed by UDP-N-acetylglucosamine 1-carboxyvinyltransferase: murA (LAC65_01655).
  UDP-N-acetyl-3-(1-carboxyvinyl)-D-glucosamine => UDP-N-acetylmuramate. UDP-N-acetylmuramate + NAD+ <=> UDP-N-acetyl-3-(1-carboxyvinyl)-D-glucosamine + NADH + H+ (R03191, EC 1.3.1.98). Catalysed by UDP-N-acetylmuramate dehydrogenase: murB (LAC65_00700).
  UDP-N-acetylmuramate => UDP-N-acetylmuramoyl-L-alanine. ATP + UDP-N-acetylmuramate + L-Alanine <=> ADP + Orthophosphate + UDP-N-acetylmuramoyl-L-alanine (R03193, EC 6.3.2.8). Catalysed by UDP-N-acetylmuramate--alanine ligase: murC (LAC65_02590).
  UDP-N-acetylmuramoyl-L-alanine => UDP-N-acetylmuramoyl-L-alanyl-D-glutamate. ATP + UDP-N-acetylmuramoyl-L-alanine + D-Glutamate <=> ADP + Orthophosphate + UDP-N-acetylmuramoyl-L-alanyl-D-glutamate (R02783, EC 6.3.2.9). Catalysed by UDP-N-acetylmuramoylalanine--D-glutamate ligase: murD (LAC65_02575).
  UDP-N-acetylmuramoyl-L-alanyl-gamma-D-glutamyl-L-lysine + D-Alanyl-D-alanine => UDPMurNAc(oyl-L-Ala-D-gamma-Glu-L-Lys-D-Ala-D-Ala). ATP + UDP-N-acetylmuramoyl-L-alanyl-gamma-D-glutamyl-L-lysine + D-Alanyl-D-alanine <=> ADP + Orthophosphate + UDPMurNAc(oyl-L-Ala-D-gamma-Glu-L-Lys-D-Ala-D-Ala) (R04573, EC 6.3.2.10). Catalysed by UDP-N-acetylmuramoyl-tripeptide--D-alanyl-D-alanine ligase: murF (LAC65_02565).
  UDPMurNAc(oyl-L-Ala-D-gamma-Glu-L-Lys-D-Ala-D-Ala) + di-trans,poly-cis-Undecaprenyl phosphate => MurAc(oyl-L-Ala-D-gamma-Glu-L-Lys-D-Ala-D-Ala)-diphospho-undecaprenol. UDPMurNAc(oyl-L-Ala-D-gamma-Glu-L-Lys-D-Ala-D-Ala) + di-trans,poly-cis-Undecaprenyl phosphate <=> UMP + MurAc(oyl-L-Ala-D-gamma-Glu-L-Lys-D-Ala-D-Ala)-diphospho-undecaprenol (R05629, EC 2.7.8.13). Catalysed by phospho-N-acetylmuramoyl-pentapeptide-transferase: mraY (LAC65_02570).
  MurAc(oyl-L-Ala-D-gamma-Glu-L-Lys-D-Ala-D-Ala)-diphospho-undecaprenol => Undecaprenyl-diphospho-N-acetylmuramoyl-(N-acetylglucosamine)-L-alanyl-gamma-D-glutamyl-L-lysyl-D-alanyl-D-alanine. MurAc(oyl-L-Ala-D-gamma-Glu-L-Lys-D-Ala-D-Ala)-diphospho-undecaprenol + UDP-N-acetyl-alpha-D-glucosamine <=> Undecaprenyl-diphospho-N-acetylmuramoyl-(N-acetylglucosamine)-L-alanyl-gamma-D-glutamyl-L-lysyl-D-alanyl-D-alanine + UDP (R05662, EC 2.4.1.227). Catalysed by UDP-N-acetylglucosamine--N-acetylmuramyl-(pentapeptide) pyrophosphoryl-undecaprenol N-acetylglucosamine transferase: murG (LAC65_02585).
  UDP-N-acetylmuramoyl-L-alanyl-D-glutamate => UDP-N-acetylmuramoyl-L-alanyl-gamma-D-glutamyl-meso-2,6-diaminopimelate. ATP + UDP-N-acetylmuramoyl-L-alanyl-D-glutamate + meso-2,6-Diaminoheptanedioate <=> ADP + Orthophosphate + UDP-N-acetylmuramoyl-L-alanyl-gamma-D-glutamyl-meso-2,6-diaminopimelate (R02788, EC 6.3.2.13). Catalysed by UDP-N-acetylmuramoyl-L-alanyl-D-glutamate--2,6-diaminopimelate ligase: murE (LAC65_02560).
  UDP-N-acetylmuramoyl-L-alanyl-gamma-D-glutamyl-meso-2,6-diaminopimelate + D-Alanyl-D-alanine => UDP-N-acetylmuramoyl-L-alanyl-D-glutamyl-6-carboxy-L-lysyl-D-alanyl-D-alanine. ATP + UDP-N-acetylmuramoyl-L-alanyl-gamma-D-glutamyl-meso-2,6-diaminopimelate + D-Alanyl-D-alanine <=> ADP + Orthophosphate + UDP-N-acetylmuramoyl-L-alanyl-D-glutamyl-6-carboxy-L-lysyl-D-alanyl-D-alanine (R04617, EC 6.3.2.10). Catalysed by UDP-N-acetylmuramoyl-tripeptide--D-alanyl-D-alanine ligase: murF.
  UDP-N-acetylmuramoyl-L-alanyl-D-glutamyl-6-carboxy-L-lysyl-D-alanyl-D-alanine + di-trans,poly-cis-Undecaprenyl phosphate => Undecaprenyl-diphospho-N-acetylmuramoyl-L-alanyl-D-glutamyl-meso-2,6-diaminopimeloyl-D-alanyl-D-alanine. UDP-N-acetylmuramoyl-L-alanyl-D-glutamyl-6-carboxy-L-lysyl-D-alanyl-D-alanine + di-trans,poly-cis-Undecaprenyl phosphate <=> UMP + Undecaprenyl-diphospho-N-acetylmuramoyl-L-alanyl-D-glutamyl-meso-2,6-diaminopimeloyl-D-alanyl-D-alanine (R05630, EC 2.7.8.13). Catalysed by phospho-N-acetylmuramoyl-pentapeptide-transferase: mraY.
  Undecaprenyl-diphospho-N-acetylmuramoyl-L-alanyl-D-glutamyl-meso-2,6-diaminopimeloyl-D-alanyl-D-alanine => Undecaprenyl-diphospho-N-acetylmuramoyl-(N-acetylglucosamine)-L-alanyl-D-glutamyl-meso-2,6-diaminopimeloyl-D-alanyl-D-alanine. Undecaprenyl-diphospho-N-acetylmuramoyl-L-alanyl-D-glutamyl-meso-2,6-diaminopimeloyl-D-alanyl-D-alanine + UDP-N-acetyl-alpha-D-glucosamine <=> Undecaprenyl-diphospho-N-acetylmuramoyl-(N-acetylglucosamine)-L-alanyl-D-glutamyl-meso-2,6-diaminopimeloyl-D-alanyl-D-alanine + UDP (R05032, EC 2.4.1.227). Catalysed by UDP-N-acetylglucosamine--N-acetylmuramyl-(pentapeptide) pyrophosphoryl-undecaprenol N-acetylglucosamine transferase: murG.
  UDP-N-acetyl-3-(1-carboxyvinyl)-D-glucosamine => UDP-N-acetylmuramate. UDP-N-acetylmuramate + NADP+ <=> UDP-N-acetyl-3-(1-carboxyvinyl)-D-glucosamine + NADPH + H+ (R03192, EC 1.3.1.98). Catalysed by UDP-N-acetylmuramate dehydrogenase: murB.
  D-Alanine <=> D-Alanyl-D-alanine. ATP + 2 D-Alanine <=> ADP + Orthophosphate + D-Alanyl-D-alanine (R01150, EC 6.3.2.4). Catalysed by D-alanine-D-alanine ligase: LAC65_02595, ddlA (LAC65_13775).
  trans,trans-Farnesyl diphosphate => di-trans,poly-cis-Undecaprenyl diphosphate. trans,trans-Farnesyl diphosphate + 8 Isopentenyl diphosphate <=> di-trans,poly-cis-Undecaprenyl diphosphate + 8 Diphosphate (R06447, EC 2.5.1.31). Catalysed by undecaprenyl diphosphate synthase: ispU (LAC65_02915).
  di-trans,poly-cis-Undecaprenyl diphosphate => di-trans,poly-cis-Undecaprenyl phosphate. di-trans,poly-cis-Undecaprenyl diphosphate + H2O <=> di-trans,poly-cis-Undecaprenyl phosphate + Orthophosphate (R05627, EC 3.6.1.27). Catalysed by undecaprenyl-diphosphatase: bacA (LAC65_13600); undecaprenyl-diphosphatase: ybjG (LAC65_05215).

Other genes on the map:
  mtgA (LAC65_01565): monofunctional biosynthetic peptidoglycan transglycosylase [K03814; EC 2.4.99.28]
  mrcA (LAC65_14850): peptidoglycan glycosyltransferase/peptidoglycan DD-transpeptidase MrcA [K05366; EC 2.4.99.28, 3.4.16.4]
  mrcB (LAC65_02805): bifunctional glycosyl transferase/transpeptidase [K05365; EC 2.4.99.28, 3.4.16.4]
  ftsW (LAC65_02580): cell division protein FtsW [K03588; EC 2.4.99.28]
  mrdB (LAC65_04330): peptidoglycan glycosyltransferase MrdB [K05837; EC 2.4.99.28]
  mrdA (LAC65_04335): peptidoglycan DD-transpeptidase MrdA [K05515; EC 3.4.16.4]
  mrdA (LAC65_13350): penicillin-binding protein 2 [K05515; EC 3.4.16.4]
  LAC65_02555: peptidoglycan glycosyltransferase FtsI [K03587; EC 3.4.16.4]
  LAC65_12855: peptidoglycan synthase [K03587; EC 3.4.16.4]
  dacA (LAC65_04320): D-alanyl-D-alanine carboxypeptidase DacA [K07258; EC 3.4.16.4]
  LAC65_05210: serine hydrolase [K07258; EC 3.4.16.4]
  dacD (LAC65_09750): serine-type D-Ala-D-Ala carboxypeptidase DacD [K07258; EC 3.4.16.4]
  dacB (LAC65_01695): serine-type D-Ala-D-Ala carboxypeptidase [K07259; EC 3.4.16.4, 3.4.21.-]
